Pathway: Glycerophospholipid metabolism - Hymenobacter psoromatis
KEGG pathway hyp00564
Organism: Hymenobacter psoromatis (Prokaryotes > Bacteria > Bacteroidota > Hymenobacter)
Genes are placed on KEGG's reference pathway by orthology. The organism may not use every step.
Class: Metabolism > Lipid metabolism

## Phosphatidylethanolamine (PE) biosynthesis, PA => PS => PE (module M00093, complete in this genome)
(1) Phosphatidate => CDP-diacylglycerol. CTP + Phosphatidate <=> Diphosphate + CDP-diacylglycerol (R01799, EC 2.7.7.41). Catalysed by phosphatidate cytidylyltransferase: A0257_12205.
(2) CDP-diacylglycerol => Phosphatidylserine. CDP-diacylglycerol + L-Serine <=> CMP + Phosphatidylserine (R01800, EC 2.7.8.8). Catalysed by CDP-diacylglycerol---serine O-phosphatidyltransferase: A0257_17140.
(3) Phosphatidylserine => Phosphatidylethanolamine. Phosphatidylserine <=> Phosphatidylethanolamine + CO2 (R02055, EC 4.1.1.65). Catalysed by phosphatidylserine decarboxylase: A0257_12195.

## Further reactions
* 1,2-Diacyl-sn-glycerol => Phosphatidate. ATP + 1,2-Diacyl-sn-glycerol <=> ADP + Phosphatidate (R02240, EC 2.7.1.107). Catalysed by diacylglycerol kinase (ATP): A0257_20235; diacylglycerol kinase (ATP): A0257_00010.
* sn-Glycero-3-phosphocholine => sn-Glycerol 3-phosphate + Choline. sn-Glycero-3-phosphocholine + H2O <=> Choline + sn-Glycerol 3-phosphate (R01030, EC 3.1.4.46). Catalysed by glycerophosphoryl diester phosphodiesterase: A0257_14180.
* sn-Glycerol 3-phosphate <=> Glycerone phosphate. sn-Glycerol 3-phosphate + NAD+ <=> Glycerone phosphate + NADH + H+ (R00842, EC 1.1.1.94). Catalysed by glycerol-3-phosphate dehydrogenase (NAD(P)+): A0257_03555.
* 1-Acyl-sn-glycerol 3-phosphate => Phosphatidate. Phosphatidate + CoA <=> 1-Acyl-sn-glycerol 3-phosphate + Acyl-CoA (R02241, EC 2.3.1.51). Catalysed by 1-acyl-sn-glycerol-3-phosphate acyltransferase: A0257_09910.
* sn-Glycerol 3-phosphate <=> Glycerone phosphate. sn-Glycerol 3-phosphate + NADP+ <=> Glycerone phosphate + NADPH + H+ (R00844, EC 1.1.1.94). Catalysed by glycerol-3-phosphate dehydrogenase (NAD(P)+): A0257_03555.
* sn-Glycerol 3-phosphate => 1-Acyl-sn-glycerol 3-phosphate. Acyl phosphate + sn-Glycerol 3-phosphate <=> 1-Acyl-sn-glycerol 3-phosphate + Orthophosphate (R12241, EC 2.3.1.275). Catalysed by acyl phosphate:glycerol-3-phosphate acyltransferase: A0257_08855.
* Ethanolamine <=> Acetaldehyde. Ethanolamine <=> Acetaldehyde + Ammonia (R00749, EC 4.3.1.7). Catalysed by ethanolamine ammonia-lyase large subunit: A0257_10510; ethanolamine ammonia-lyase small subunit: A0257_10505.
* sn-Glycero-3-phosphoethanolamine => Ethanolamine + sn-Glycerol 3-phosphate. sn-Glycero-3-phosphoethanolamine + H2O <=> Ethanolamine + sn-Glycerol 3-phosphate (R01470, EC 3.1.4.46). Catalysed by glycerophosphoryl diester phosphodiesterase: A0257_14180.
* Phosphatidylglycerophosphate => Phosphatidylglycerol. Phosphatidylglycerophosphate + H2O <=> Phosphatidylglycerol + Orthophosphate (R02029, EC 3.1.3.27). Catalysed by phosphatidylglycerophosphatase A: A0257_01705.

## Modules complete in this genome
* Phosphatidylethanolamine (PE) biosynthesis, PA => PS => PE (M00093)
